Protein biosynthesis > translation elongation > eEF2 mRNA-translocation factor activity > mRNA-translocation factor (eEF2)
Miscanthus sinensis, MapMan bin assignment (PLAZA 5.0)

Identifier: 17.5.2.1
Parent bin: Protein biosynthesis > translation elongation > eEF2 mRNA-translocation factor activity

Genes assigned to this bin (3):
- Misin05G252200
- Misin05G272000
- Misin06G234400
